Non-phosphorylated Entner-Doudoroff pathway in Ligilactobacillus salivarius

Genome GCF_900094615.1 (Bacilli); 2 of 11 orthologous groups present.

- Gdh, Glucose 1-dehydrogenase (COG1063; EC 1.1.1.47): BQ1177_RS04055 (WP_087118474.1, 346 aa), BQ1177_RS09565 (WP_172824498.1, 357 aa), BQ1177_RS09570 (WP_087118780.1, 349 aa)
  (1) D-glucose + NADP(+) = D-glucono-1,5-lactone + NADPH + H(+). (2) D-glucose + NAD(+) = D-glucono-1,5-lactone + NADH + H(+)
- GarK, Glycerate 2-kinase (COG1929; EC 2.7.1.165): BQ1177_RS03980 (WP_081512842.1, 380 aa)
  (R)-glycerate + ATP = (2R)-2-phosphoglycerate + ADP + H(+)
Not found in this genome: Gld (COG2303), Gnl (COG3386), GntK (COG3265), GntF (COG1070), Gad (COG4948), CutA (COG1529), CutB (COG1319), CutC (COG2080), GckA (COG2379)
